A KEGG organism pathway
Organism: Entomomonas sp. E2T0 (Prokaryotes > Bacteria > other Gammaproteobacteria > Entomomonas)
Derived from the reference map by orthology, which does not show that the pathway is active here.
Only part of this genome's gene assignments is listed here.

## Reaction sequence 1 (genes listed for only part of it)
1. L-Methionine => S-Adenosyl-L-methionine. Orthophosphate + Diphosphate + S-Adenosyl-L-methionine <=> ATP + L-Methionine + H2O (R00177, EC 2.5.1.6). Catalysed by S-adenosylmethionine synthetase: metK (MTZ49_00870).
2. S-Adenosyl-L-methionine => S-Adenosyl-L-homocysteine. S-Adenosyl-L-methionine + DNA cytosine <=> S-Adenosyl-L-homocysteine + 5-Methylcytosine in DNA (R04858, EC 2.1.1.37). Catalysed by DNA (cytosine-5)-methyltransferase 1: MTZ49_11265.
3. S-Adenosyl-L-homocysteine => L-Homocysteine. S-Adenosyl-L-homocysteine + H2O <=> Adenosine + L-Homocysteine (R00192, EC 3.13.2.1). Catalysed by adenosylhomocysteinase: ahcY (MTZ49_06265).
4. L-Serine + L-Homocysteine => L-Cystathionine. Reaction R01290.

## Further reactions
  5,10-Methylenetetrahydrofolate <=> 5,10-Methenyltetrahydrofolate. 5,10-Methylenetetrahydrofolate + NADP+ <=> 5,10-Methenyltetrahydrofolate + NADPH (R01220, EC 1.5.1.5). Catalysed by methylenetetrahydrofolate dehydrogenase (NADP+) / methenyltetrahydrofolate cyclohydrolase: folD (MTZ49_05250).
  5,10-Methenyltetrahydrofolate <=> 10-Formyltetrahydrofolate. 5,10-Methenyltetrahydrofolate + H2O <=> 10-Formyltetrahydrofolate + H+ (R01655, EC 3.5.4.9). Catalysed by methylenetetrahydrofolate dehydrogenase (NADP+) / methenyltetrahydrofolate cyclohydrolase: folD.
  5-Methyltetrahydrofolate <=> Tetrahydrofolate. 5-Methyltetrahydrofolate + L-Homocysteine <=> Tetrahydrofolate + L-Methionine (R00946, EC 2.1.1.13). Catalysed by 5-methyltetrahydrofolate--homocysteine methyltransferase: metH (MTZ49_11150).
  Tetrahydrofolate <=> 5,10-Methylenetetrahydrofolate. [Protein]-S8-aminomethyldihydrolipoyllysine + Tetrahydrofolate <=> Dihydrolipoylprotein + 5,10-Methylenetetrahydrofolate + Ammonia (R04125, EC 2.1.2.10). Catalysed by glycine cleavage system T protein (aminomethyltransferase): gcvT (MTZ49_02485).
  Dihydrofolate <=> Tetrahydrofolate. Tetrahydrofolate + NAD+ <=> Dihydrofolate + NADH + H+ (R00936, EC 1.5.1.3). Catalysed by dihydromonapterin reductase / dihydrofolate reductase: folM (MTZ49_02825).
  Dihydrofolate <=> Tetrahydrofolate. Tetrahydrofolate + NADP+ <=> Dihydrofolate + NADPH + H+ (R00939, EC 1.5.1.3). Catalysed by dihydromonapterin reductase / dihydrofolate reductase: folM.
  5,10-Methylenetetrahydrofolate => 5-Methyltetrahydrofolate. 5-Methyltetrahydrofolate + NAD+ <=> 5,10-Methylenetetrahydrofolate + NADH + H+ (R07168, EC 1.5.1.54). Catalysed by methylenetetrahydrofolate reductase (NADH): metF (MTZ49_06260).
  5,10-Methenyltetrahydrofolate => Folinic acid. Folinic acid <=> 5,10-Methenyltetrahydrofolate + H2O (R02300, EC 2.1.2.10). Catalysed by glycine cleavage system T protein (aminomethyltransferase): gcvT.
  5,10-Methenyltetrahydrofolate => Tetrahydrofolate. 5'-Phosphoribosylglycinamide + 5,10-Methenyltetrahydrofolate + H2O <=> 5'-Phosphoribosyl-N-formylglycinamide + Tetrahydrofolate (R04326, EC 2.1.2.2). Catalysed by phosphoribosylglycinamide formyltransferase 1: purN (MTZ49_03290).
  10-Formyltetrahydrofolate => Tetrahydrofolate. 10-Formyltetrahydrofolate + H2O <=> Formate + Tetrahydrofolate (R00944, EC 3.5.1.10). Catalysed by formyltetrahydrofolate deformylase: purU (MTZ49_06730).
  10-Formyltetrahydrofolate <=> Tetrahydrofolate. 10-Formyltetrahydrofolate + 5'-Phosphoribosylglycinamide <=> Tetrahydrofolate + 5'-Phosphoribosyl-N-formylglycinamide (R04325, EC 2.1.2.2). Catalysed by phosphoribosylglycinamide formyltransferase 1: purN.
  10-Formyltetrahydrofolate <=> Tetrahydrofolate. 10-Formyltetrahydrofolate + 1-(5'-Phosphoribosyl)-5-amino-4-imidazolecarboxamide <=> Tetrahydrofolate + 1-(5'-Phosphoribosyl)-5-formamido-4-imidazolecarboxamide (R04560, EC 2.1.2.3). Catalysed by phosphoribosylaminoimidazolecarboxamide formyltransferase / IMP cyclohydrolase: purH (MTZ49_12390).

## Other genes on the map
  lpdA (MTZ49_12570): dihydrolipoyl dehydrogenase [K00382; EC 1.8.1.4]
  gcvH (MTZ49_02480): glycine cleavage system H protein [K02437]

This pathway is One carbon pool by folate - Entomomonas sp. E2T0.
KEGG pathway ento00670
Class: Metabolism > Metabolism of cofactors and vitamins
